A KEGG organism pathway
Organism: Curtobacterium citreum (Prokaryotes > Bacteria > Actinomycetota > Curtobacterium)
Derived from the reference map by orthology, which does not show that the pathway is active here.

## Interactions and regulation (reference wiring, genes placed by orthology)
* bla/QPK07_00375 [penP] inhibits beta-Lactam antibiotics.
* beta-Lactam antibiotics inhibits QPK07_06620 [ftsI].
* beta-Lactam antibiotics indirectly activates QPK07_04355 [oppA] group (QPK07_04355 [oppA], QPK07_04360 [oppB], QPK07_04365 [oppC], QPK07_01485 [oppF], QPK07_04370 [oppF], QPK07_07010 [oppF]).

## Genes
* QPK07_04355: ABC transporter substrate-binding protein [K15580]
* QPK07_04360: ABC transporter permease [K15581]
* QPK07_04365: ABC transporter permease [K15582]
* QPK07_01485: ABC transporter ATP-binding protein [K10823]
* QPK07_04370: ABC transporter ATP-binding protein [K10823]
* QPK07_07010: ATP-binding cassette domain-containing protein [K10823]
* QPK07_00375: serine hydrolase [K17836; EC 3.5.2.6]
* bla (QPK07_12535): class A beta-lactamase [K17836; EC 3.5.2.6]
* QPK07_06620: penicillin-binding protein 2 [K03587; EC 3.4.16.4]
* QPK07_04330: M56 family metallopeptidase

Name of this pathway: beta-Lactam resistance - Curtobacterium citreum
KEGG pathway ccit01501
Class: Human Diseases > Drug resistance: antimicrobial

The beta-lactam antibiotics are the most widely used group of antibiotics, which exert their effect by interfering with the structural crosslinking of peptidoglycans in bacterial cell walls. Over the past decades, a rapid increase in the number of beta-lactam-resistant clinical isolates is observed. Bacterial resistance to beta-lactam antibiotics can be achieved by any of the following strategies: producing inactivating enzymes called beta-lactamases, altering the beta-lactam targets of penicillin-binding proteins (PBPs), reducing transport of beta-lactams into the periplasmic space via changes in porins, and using the mechanisms for exclusion of beta-lactams by way of efflux pumps. Resistance may result from intrinsic properties of organisms, through gene mutations, and through plasmid- and transposon-specified genes.
